LOC103868650 targets
Brassica rapa, PlantRegMap

Product: B3 domain-containing protein REM19
Method: promoter motif matches that lie in conserved elements or pass the FunTFBS conservation filter

Targets with a functional binding site (FunTFBS) (985):
LOC103848775, LOC103849921, LOC103846934, LOC103872244, LOC103871146, LOC103856645, LOC103866343, LOC103838220, LOC103834147, LOC103829389, LOC103853766, LOC103865182, LOC103843578, LOC103866052, LOC103866113, LOC103838560, LOC103833795, LOC103849764, LOC103833039, LOC103844466, LOC103831654, LOC103856917, LOC103853878, TRNAH-GUG, LOC103834000,
LOC103872584, LOC103833820, LOC103851278, LOC103848640, LOC103849670, LOC103865276, LOC103835231, LOC103840837, LOC103828554, LOC103866629, LOC103830257, LOC103858871, LOC103833315, LOC103838268, LOC103861227, LOC103850344, LOC103832590, LOC103851283, LOC103866986, LOC103856363, LOC103850531, LOC103840846, LOC103839330, LOC103860526, LOC103859307,
LOC103844819, LOC103863578, LOC103843595, LOC103835593, LOC103863194, LOC103868168, LOC103865213, LOC103834567, LOC103847805, LOC103837534, LOC103847707, LOC103861375, LOC103866254, LOC103863856, LOC103837379, LOC103861688, LOC103867228, LOC103871930, LOC103865897, LOC103866858, LOC103842001, LOC103865830, LOC103852895, LOC103834984, LOC103869322,
LOC103843581, LOC103833662, LOC103843500, LOC103828770, LOC103864105, LOC103843946, LOC103829166, LOC103869837, LOC103834411, LOC103841730, LOC103857398, LOC103873155, LOC103855505, LOC103845512, LOC103861812, LOC103868411, LOC103858580, LOC103844984, LOC103864469, LOC103869026, LOC103867520, LOC103872682, LOC103857896, LOC103855630, LOC103870566,
LOC103846540, LOC103846212, LOC103869370, LOC103865663, LOC103867159, LOC103858185, LOC103865398, LOC103837881, LOC103854086, LOC103851719, LOC103870741, LOC103842570, LOC103864035, LOC103851451, LOC103848961, LOC103853135, LOC103862863, LOC103836678, LOC103870094, LOC103856764, LOC103837249, LOC103857377, LOC103865311, LOC103828506, LOC103870093,
LOC103837266, LOC103830094, LOC103872986, LOC103854222, LOC103857136, LOC103874784, LOC103831785, LOC103859497, LOC103852245, LOC103851762, LOC103831837, LOC103836355, LOC103838370, LOC103838718, LOC103854137, LOC103836035, LOC103853531, LOC103860128, LOC103866341, LOC103832432, LOC103833790, LOC103856047, LOC103866704, LOC103838038, LOC103873268,
LOC103856443, LOC103830192, LOC103850500, LOC103832130, LOC103855549, LOC103852348, LOC103847424, LOC103874933, LOC103841612, LOC103831205, LOC103845480, LOC103860815, LOC103860072, LOC103830587, LOC103833578, LOC103828920, LOC103868887, LOC103843225, LOC103846725, LOC103866234, LOC103838606, LOC103833295, LOC103833155, LOC103834246, LOC103842181,
LOC103869582, LOC103838757, LOC103845598, LOC103864170, LOC103828543, LOC103842235, LOC103859827, LOC103848175, LOC103847206, LOC103827964, TRNAT-AGU, LOC103831290, LOC103867625, LOC103863546, LOC103865183, LOC103870770, LOC103868024, LOC103850244, LOC103855662, LOC103859980, LOC103838761, LOC103868835, TRNAS-GCU, LOC103839391, LOC103831787,
LOC103828598, LOC103863395, LOC103870106, LOC103845518, LOC103863553, LOC103836833, LOC103831299, LOC103868497, LOC103833805, LOC103850322, LOC103862683, LOC103830930, LOC103866203, LOC103857803, LOC103834619, LOC103871794, LOC103833020, LOC103841380, LOC103842571, LOC103874695, LOC103867440, LOC103873423, LOC103854176, LOC103872229, LOC103851060,
LOC103851528, LOC103864100, LOC103828580, LOC103831217, LOC103871056, LOC103834879, LOC103839625, LOC103859793, LOC103828507, LOC103872729, LOC103856597, LOC103835186, LOC103847453, LOC103844680, LOC103863254, LOC103836569, LOC103844493, LOC103864131, LOC103830689, LOC103862584, LOC103833978, LOC103863530, LOC103839765, LOC103864206, LOC103840585,
LOC103867054, LOC103854495, LOC103834020, LOC103867470, LOC103833012, LOC103860772, LOC103864869, LOC103834212, TRNAG-CCC, LOC103830012, LOC103848997, LOC103874747, LOC103869862, LOC103854712, LOC103869214, LOC103845534, LOC103859033, LOC103846035, LOC103857362, LOC103861214, LOC103840362, LOC103875063, LOC103870878, LOC103861217, LOC103832637,
LOC103851293, LOC103873385, LOC103840404, LOC103841731, LOC103871552, LOC103830256, LOC103870538, LOC103835198, LOC103867469, LOC103832239, LOC103839975, LOC103851383, LOC103858832, LOC103843444, LOC103249151, LOC103840133, LOC103870068, LOC103827640, LOC103861861, LOC103839540, LOC103870155, LOC103853644, LOC103874748, LOC103851531, LOC103829706,
LOC103845717, LOC103849802, LOC103828810, LOC103838348, LOC103843906, LOC103859149, LOC103866406, LOC103827546, LOC103849052, LOC103865763, LOC103875270, LOC103840472, LOC103865387, LOC103856066, LOC103855063, LOC103869584, LOC103856979, LOC103836596, LOC103829495, LOC103846374, LOC103853979, LOC103843841, LOC103851024, LOC103858952, LOC103867708,
LOC103860621, LOC103846539, LOC103828868, TRNAV-AAC, LOC103847269, LOC103833992, LOC103873463, LOC103874055, LOC103862138, LOC103860291, LOC103868674, LOC103864248, LOC103834927, LOC103862183, LOC103843227, LOC103832652, LOC103859294, LOC103855929, LOC103835405, LOC103833193, LOC103842248, LOC103831671, LOC103868084, LOC103872146, LOC103851886,
LOC103852746, LOC103847401, LOC103848721, LOC103833335, LOC103828724, LOC103864233, LOC103844021, LOC103864861, LOC103835774, LOC103869899, LOC103853886, LOC103872201, LOC103848884, LOC103860262, LOC103874320, LOC103838686, LOC103857630, LOC103833194, LOC103872684, LOC103859522, LOC103860353, LOC103832631, LOC103864007, LOC103866311, LOC103861083,
LOC103874409, LOC103858720, LOC103852451, LOC103870404, LOC103842649, LOC103839160, LOC103839291, LOC103842644, LOC103851318, LOC103852216, LOC103837684, LOC103837794, LOC103875442, LOC103873203, LOC103863895, LOC103871155, LOC103862229, LOC103851837, LOC103869733, LOC103866389, LOC103873471, LOC103864759, LOC103868182, LOC103866116, LOC103862478,
LOC103863735, LOC103850971, LOC103833518, LOC103851940, LOC103869720, LOC103839517, LOC103838221, LOC103844214, LOC103867306, LOC103855863, LOC103847080, LOC103873276, LOC103832858, LOC103851505, LOC103843099, LOC103855848, LOC103844357, LOC103832219, LOC103864070, LOC103844007, LOC103834624, LOC103870453, LOC103862356, LOC103847997, LOC103867899,
LOC103846621, LOC103858145, LOC103845899, LOC103860235, LOC103849640, LOC103844784, LOC103838491, LOC103835373, LOC103843127, LOC103861307, LOC103845723, LOC103874040, LOC103849912, LOC103853397, LOC103860402, LOC103861074, LOC103863925, LOC103871766, LOC103850282, LOC103841664, LOC103855714, LOC103868018, LOC103829490, LOC103869858, LOC103853955,
LOC103835872, LOC103870129, LOC103839051, LOC103858653, LOC103875350, LOC103835563, LOC103849154, LOC103858801, LOC103870115, LOC103858045, TRNAW-CCA, LOC103839571, LOC103862911, LOC103867224, LOC103830780, LOC103849759, LOC103853926, LOC103837875, LOC103839264, TRNAT-UGU, LOC103839669, LOC103865460, LOC103858396, TRNAL-UAA, LOC103833838,
LOC103843241, LOC103837994, LOC103857328, LOC103852040, LOC103852545, LOC103874557, LOC103846830, LOC103837204, LOC103867170, LOC103842385, LOC103866790, LOC103868494, LOC103853773, LOC103868788, LOC103858195, LOC103829607, LOC103848840, LOC103861082, LOC103832624, LOC103832011, LOC103871953, LOC103829044, LOC103839477, LOC103873411, LOC103872472,
LOC103842475, LOC103870059, LOC103863117, LOC103850052, LOC103834705, LOC103859385, LOC103859664, LOC103857080, LOC103869982, LOC103869506, LOC103832072, LOC103853348, LOC103846165, LOC103837369, LOC103865568, LOC103861291, LOC103871928, LOC103864138, LOC103865844, LOC103850930, LOC103857052, LOC103868140, LOC103855302, LOC103832314, LOC103870643,
LOC103842779, LOC103844890, LOC103853754, LOC103828519, LOC103844038, LOC103854906, LOC103852748, LOC103829782, LOC103840451, LOC103869897, LOC103847383, LOC103834418, LOC103843777, LOC103840345, LOC103855694, LOC103859356, LOC103858307, LOC103853243, LOC103860430, LOC103855984, LOC103871021, LOC103859224, LOC103829210, LOC103855835, LOC103847385,
LOC103836030, LOC103842850, LOC103858878, LOC103841613, LOC103866305, LOC103828958, LOC103830409, LOC103863222, LOC103835144, LOC103859127, LOC103835210, LOC103834605, LOC103861019, LOC103845673, LOC103840447, LOC103863013, LOC103868921, LOC103830127, LOC103835105, LOC103870223, LOC103866703, LOC103874510, LOC103863349, LOC103855338, LOC103835925,
LOC103835267, LOC103852091, LOC103850110, LOC103853197, LOC103863907, LOC103859955, LOC103829963, LOC103835393, LOC103835987, LOC103867514, LOC103863505, LOC103858184, LOC103829597, LOC103868705, LOC103870330, LOC103860280, LOC103856316, LOC103827992, LOC103856024, LOC103848852, LOC103843606, LOC103866352, LOC103836243, LOC103853040, LOC103855713,
LOC103851727, LOC103834554, LOC103830846, LOC103854601, LOC103838342, LOC103851770, LOC103829546, LOC103835394, LOC103838634, LOC103874112, LOC103870246, LOC103833586, LOC103837073, LOC103859475, LOC103833996, LOC103832289, LOC103865352, LOC103860047, LOC103827771, LOC103835082, LOC103843588, LOC103845165, LOC103844328, LOC103840419, LOC103874391,
LOC103854538, LOC103836079, LOC103855693, LOC103834658, LOC103834345, LOC103829344, LOC103847273, LOC103837066, LOC103827862, LOC103828021, LOC103840749, LOC103852249, LOC103869962, LOC103852708, LOC103830997, LOC103843794, LOC103862078, LOC103842643, LOC103873387, LOC103865780, LOC103832404, LOC103873741, LOC103851419, LOC103847287, LOC103844815,
LOC103828265, LOC103841602, LOC103827835, LOC103854209, LOC103872530, LOC103858220, LOC103851596, LOC103856064, LOC103855801, LOC103829735, LOC103860534, LOC103843654, LOC103846968, LOC103840052, LOC103872722, LOC103836544, LOC103830010, LOC103830921, LOC103841264, LOC103830202, LOC103839807, LOC103857424, LOC103866325, LOC103838692, LOC103873472,
LOC103863698, LOC103837303, LOC103858902, LOC103871985, TRNAK-UUU, LOC103833307, LOC103836975, LOC103855160, LOC103835980, LOC103835994, LOC103864842, LOC103842845, LOC103853152, LOC103846506, LOC103850843, LOC103837197, LOC103832305, LOC103872709, LOC103869377, LOC103835280, LOC103835871, LOC103859308, LOC103860781, LOC103844569, LOC103853885,
LOC103855558, LOC103870523, LOC103856827, LOC103859570, LOC103838991, LOC103839716, LOC103856142, LOC103850494, LOC103829536, LOC103831054, LOC103870518, LOC103868467, LOC103870431, LOC103828268, LOC103873922, LOC103875147, LOC103861830, LOC103836877, LOC103857558, LOC103829383, LOC103868091, LOC103863821, LOC103871330, LOC103842560, LOC103866999,
LOC103871559, LOC103863400, LOC103829633, LOC103860445, LOC103843699, LOC103858655, LOC103874560, LOC103839065, LOC103836055, LOC103853846, LOC103827651, LOC103873133, LOC103849931, LOC103839314, LOC103849155, LOC103829071, LOC103871272, LOC103863914, LOC103858812, LOC103869813, LOC103855554, LOC103840651, LOC103856247, LOC103849071, LOC103831657,
LOC103844956, LOC103842641, LOC103862349, LOC103836492, LOC103845451, LOC103838454, LOC103864205, LOC103852524, LOC103833597, LOC103862052, LOC103866425, LOC103843552, LOC103830042, LOC103830626, LOC103870247, LOC103837944, LOC103834830, LOC103863105, LOC103844787, LOC103861590, LOC103839728, LOC103872568, LOC103836568, LOC103850401, LOC103840212,
LOC103844209, LOC103850851, LOC103847405, LOC103864114, LOC103829662, LOC103871147, LOC103869320, LOC103873285, LOC103834515, LOC103840926, LOC103852347, LOC103867186, LOC103844873, LOC103860990, LOC103851059, LOC103853367, LOC103835527, LOC103870180, LOC103828006, LOC103832455, LOC103840825, LOC103840806, LOC103838625, LOC103831328, LOC103872771,
LOC103830099, LOC103857333, LOC103836490, LOC103829109, LOC103828987, LOC103834496, LOC103842785, LOC103850834, LOC103859952, LOC103860956, LOC103856570, LOC103854124, LOC103845710, LOC103834072, LOC103859253, LOC103860420, LOC103874037, LOC103831750, LOC103829849, LOC103830506, LOC103852252, LOC103865143, LOC103843607, LOC103875356, LOC103863717,
LOC103842744, LOC103845068, LOC103857886, LOC103839894, LOC103837686, LOC103854202, LOC103838732, LOC103864959, LOC103847052, LOC103863500, LOC103861514, LOC103856890, LOC103859751, LOC103840156, LOC103874772, LOC103839850, LOC103852894, LOC103863542, LOC103855995, LOC103862015, LOC103860623, LOC103837229, LOC103846146, LOC103870438, LOC103837370,
LOC103839050, LOC103856949, LOC103874412, LOC103851033, LOC103833921, LOC103843145, LOC103832126, LOC103828469, LOC103859129, LOC103874036, LOC103854404, LOC103871999, LOC103847076, LOC103871031, LOC103831974, LOC103838719, LOC103859971, LOC103832436, LOC103860672, LOC103833303, LOC103874595, LOC103873786, LOC103829791, LOC103845239, LOC103851236,
LOC103860337, LOC103828784, LOC103860260, LOC103832125, LOC103842984, LOC103838684, LOC103829661, LOC103862544, LOC103863782, LOC103833305, LOC103836614, LOC103850136, LOC103865386, LOC103870752, LOC103857361, LOC103858029, LOC103849199, LOC103836018, LOC103854820, LOC103864533, LOC103849994, LOC103830421, LOC103859148, LOC103841632, LOC103842745,
LOC103849776, LOC103874041, LOC103840442, LOC103838597, LOC103853900, LOC103830669, LOC103835453, LOC103871338, LOC103846145, LOC103854991, LOC103834176, LOC103857055, LOC103861518, LOC103873998, LOC103835348, LOC103832216, LOC103860894, LOC103871343, LOC103835323, LOC103853999, LOC103841056, LOC103845108, LOC103872170, LOC103850576, LOC103843244,
LOC103863694, LOC103854760, LOC103863666, LOC103870285, LOC103857937, LOC103839991, LOC103835451, LOC103874427, LOC103868522, LOC103853673, LOC103841473, LOC103830165, LOC103829268, LOC103847719, LOC103863212, LOC103856145, LOC103861381, LOC103835996, LOC103859293, LOC103860979, LOC103874500, LOC103835240, LOC103857467, LOC103837579, LOC103869160,
LOC103841461, LOC103860916, LOC103832215, LOC103843300, LOC103868282, LOC103857766, LOC103852769, LOC103873230, LOC103834616, LOC103828913, LOC103845200, LOC103835000, LOC103845691, LOC103857282, LOC103853702, LOC103868462, LOC103867382, LOC103873305, LOC103852880, LOC103831502, LOC103838027, LOC103848190, LOC103865604, LOC103835450, LOC103849197,
LOC103871576, LOC103850841, LOC103869555, LOC103834765, LOC103249148, LOC103866388, LOC103836644, LOC103833966, LOC103865325, LOC103871536

Targets with a motif in a conserved element (496):
LOC103832994, LOC103868412, LOC103867436, LOC103845897, LOC103834801, LOC103857582, LOC103835022, LOC103855534, LOC103866208, LOC103870836, LOC103850794, LOC103851858, LOC103842143, LOC103866400, LOC103849061, LOC103838053, LOC103827631, LOC103836548, LOC103857461, TRNAE-UUC, LOC103864767, LOC103860249, LOC103851937, LOC103836058, LOC103835633,
LOC103832503, LOC103829271, LOC103851790, LOC103872361, LOC103832033, LOC103847656, LOC103847527, LOC103845390, LOC103865910, LOC103854015, LOC103850920, LOC103837593, LOC103829939, LOC103842952, LOC103872975, LOC103833231, LOC103837952, LOC103872352, LOC103852202, LOC103827903, LOC103856985, LOC103871610, LOC103857641, LOC103832947, LOC103873746,
LOC103848259, LOC103856090, LOC103866934, LOC103846736, LOC103869083, LOC103856723, LOC103852740, LOC103864307, LOC103871764, LOC103836090, LOC103836592, LOC103854751, LOC103865336, LOC103861877, LOC103873831, LOC103841923, LOC103842562, LOC103860012, LOC103872085, LOC103840135, LOC103866308, LOC103834904, LOC103866328, LOC103845265, LOC103861645,
LOC103860783, LOC103874662, LOC103865036, LOC103836362, LOC103850809, LOC103845521, LOC103875004, LOC103870512, LOC103831676, LOC103835669, LOC103841243, LOC103862425, LOC103873593, LOC103840676, LOC103875117, LOC103865638, LOC103856065, LOC103838738, LOC103860535, LOC103858339, LOC103875209, LOC103835065, LOC103831018, LOC103832389, LOC103866317,
LOC103860238, LOC103865566, LOC103856128, LOC103857533, LOC103859066, LOC103842070, LOC103836880, LOC103841275, LOC103846819, LOC103857994, LOC103832184, LOC103851221, LOC103859579, LOC103858059, LOC103827699, TRNAL-CAA, LOC103836130, LOC103851592, LOC103845831, LOC103853627, LOC103854773, LOC103866798, LOC103831722, LOC103829628, LOC103850803,
LOC103831303, LOC103845820, LOC103831271, LOC103827781, LOC103867126, LOC103837802, LOC103832425, LOC103828475, LOC103834973, LOC103827654, LOC103869922, LOC103847480, LOC103852388, LOC103867617, LOC103831947, LOC103840431, LOC103860585, LOC103829332, LOC103827679, LOC103870197, LOC103835707, LOC103856573, LOC103846626, LOC103861091, LOC103837445,
LOC103858330, LOC103853563, LOC103830990, LOC103843088, LOC103843838, LOC103875293, LOC103850816, LOC103874341, LOC103867043, LOC103828189, LOC103831195, LOC103856963, LOC103867240, LOC103865360, LOC103834100, LOC103842602, LOC103865902, LOC103865293, LOC103875201, TRNAI-AAU, LOC103855452, LOC103835148, LOC103843736, LOC103860123, LOC103842379,
TRNAN-GUU, LOC103867168, LOC103870956, LOC103844581, LOC103857861, LOC103872982, LOC103865922, LOC103858019, LOC103859856, LOC103848915, LOC103831594, LOC103846198, LOC103853249, LOC103847394, LOC103846522, LOC103840478, LOC103844973, LOC103868133, LOC103859495, LOC103838913, LOC103848044, LOC103845137, LOC103833511, LOC103836857, LOC103855944,
LOC103835662, LOC103854941, LOC103874688, LOC103873055, LOC103870626, LOC103870861, LOC103841915, LOC103857674, LOC103874096, LOC103840314, LOC103859092, LOC103836060, LOC103858859, LOC103867500, LOC103838632, LOC103851728, LOC103846663, LOC103858950, LOC103831842, LOC103867249, LOC103849918, LOC103850230, LOC103830000, LOC103829813, LOC103845596,
LOC103853465, LOC103862251, LOC103852427, LOC103831982, TRNAY-GUA, LOC103856471, LOC103843014, LOC103855672, LOC103832506, LOC103851408, LOC103873219, LOC103859696, LOC103841817, LOC103867187, LOC103830702, LOC103871771, LOC103834384, LOC103837345, LOC103837124, LOC103859616, LOC103846708, LOC103864938, LOC103869525, LOC103868087, LOC103834591,
LOC103867769, LOC103859850, LOC103873626, LOC103866245, LOC103875197, LOC103844246, LOC103846627, LOC103865365, LOC103857828, LOC103858491, LOC103873527, LOC103852964, LOC103852676, LOC103850144, LOC103857046, LOC103867645, LOC103837961, LOC103851769, LOC103865936, LOC103829751, LOC103838510, LOC103859567, LOC103846751, LOC103870035, LOC103846820,
LOC103852758, LOC103832472, LOC103840675, LOC103836175, LOC103863503, LOC103862723, LOC103846269, LOC103850066, LOC103853693, LOC103855130, LOC103865737, LOC103831338, LOC103845563, LOC103868554, LOC103841396, LOC103863096, LOC103845972, LOC103828949, LOC103866517, LOC103837460, LOC103853570, LOC103851136, LOC103864043, LOC103831847, LOC103850604,
LOC103856724, LOC103833599, LOC103828800, LOC103830114, LOC103827680, LOC103850622, LOC103856959, LOC103842817, LOC103830523, LOC103862438, LOC103841182, LOC103857581, LOC103859636, LOC103832501, LOC103859810, LOC103850317, LOC103870689, LOC103831254, LOC103855977, LOC103865685, LOC103866916, LOC103846628, LOC103872680, LOC103830503, LOC103850507,
LOC103828779, LOC103868622, LOC103857639, LOC103866482, LOC103861229, LOC103860730, LOC103871531, LOC103851859, LOC103873228, LOC103858510, LOC103831226, LOC103860412, LOC103834609, LOC103865523, LOC103855810, LOC103861115, LOC103872168, LOC103855691, LOC103867511, LOC103866288, LOC103855979, LOC103847521, LOC103846456, LOC103841841, LOC103852660,
LOC103856986, LOC103834244, LOC103874708, LOC103849002, LOC103836931, LOC103845057, LOC103864029, LOC103831707, LOC103855767, LOC103842208, LOC103828910, LOC103853564, LOC103856133, LOC103863824, LOC103870669, LOC103864082, LOC103832459, LOC103859957, LOC103861949, LOC103870724, LOC103855671, LOC103864364, LOC103870468, LOC103832964, LOC103856398,
LOC103856919, LOC103871849, LOC103865933, LOC103856618, LOC103858937, LOC103862751, LOC103828577, LOC103844496, LOC103860317, LOC103855223, LOC103846315, TRNAD-GUC, LOC103840650, LOC103867909, LOC103865267, LOC103853039, LOC103831312, LOC103850061, LOC103827806, LOC103849344, LOC103834934, LOC103833422, LOC103838300, LOC103871184, LOC103874869,
LOC103851527, LOC103840548, LOC103844276, LOC103839257, LOC103861803, LOC103855423, LOC103856447, LOC103873017, LOC103841956, LOC103870073, LOC103865930, LOC103837398, LOC103847005, LOC103832534, LOC103831595, LOC103866262, LOC103862738, LOC103855175, LOC103870630, LOC103851879, LOC103855069, LOC103864879, LOC103832463, LOC103831784, LOC103829130,
LOC103862444, LOC103871666, LOC103842882, LOC103832781, LOC103845092, LOC103863501, LOC103846107, LOC103832461, LOC103869717, LOC103869071, LOC103863231, LOC103870305, LOC103839129, LOC103833501, LOC103868913, LOC103829774, LOC103846794, LOC103849297, LOC103865340, LOC103862667, LOC103837233, LOC103854772, LOC103846972, LOC103828057, LOC103837753,
LOC103850461, LOC103828229, LOC103840161, LOC103852485, LOC103860879, LOC103833222, LOC103830971, LOC103834387, LOC103864049, LOC103835322, LOC103834689, LOC103840299, LOC103856253, LOC103839806, LOC103859505, LOC103864099, LOC103844083, LOC103863535, LOC103874793, LOC103860514, LOC103861343, LOC103847336, LOC103856323, LOC103832292, LOC103837223,
LOC103854013, LOC103867694, LOC103841743, LOC103842754, LOC103868016, LOC103873999, LOC103858089, LOC103830283, LOC103855790, LOC103863234, LOC103843261, LOC103851611, LOC103842520, LOC103832662, LOC103843051, LOC103859389, LOC103867408, LOC103838480, LOC103857086, LOC103868382, LOC103851692
